Adenine and Adenosine Salvage II (SMP0646508, PW686853)

Organism: [Clostridium] innocuum 2959
Category: Metabolite Pathway / Metabolic
Propagated by homology from SMP0002083

Summary
The salvage of adenine begins with adenine being transporter into the cytosol through a adeP hydrogen symporter. Once in the cytosol adenine is degraded by reacting with a ribose-1-phosphate through an adenosine phosphorylase resulting in the release of a phosphate and adenosine. Adenosine is then deaminated by reacting with water, a hydrogen ion and an adenosine deaminase resulting in the release of an ammonium and a inosine . Inosine can then be phosphorylated through an ATP driven inosine kinase resulting in the release of an ADP, a hydrogen ion and a IMP

Proteins
uridine phosphorylase; Carbohydrate kinase

Genes in the diagram
HMPREF1094_02512, HMPREF1094_03929, HMPREF1094_01658, HMPREF1094_01824

Compounds and other labels in the diagram
Adenine; Adenosine; Adenosine diphosphate; Adenosine triphosphate; Ammonium; Aspartate; Hydrogen Ion; Inosine; Inosinic acid; Phosphate; Protein; Ribose 1-phosphate; Water